A KEGG organism pathway
Organism: Streptococcus uberis (Prokaryotes > Bacteria > Bacilli > Streptococcus)
Genes are placed on KEGG's reference pathway by orthology. The organism may not use every step.

## Interactions and regulation (reference wiring, genes placed by orthology)
* Key: -> activation, -| inhibition, => induced expression, =| repressed expression, --- binding, -+- dissociation, ..> indirect effect, -/- lost interaction, ... state change.
* pstI -> ptsH (phosphorylation)
* ptsH -> scrA; SUB0830 [bglF]; SUB1763 [treB]; the complex of lacE2 + lacF2/lacF1; the complex of SUB0197 [celB]/SUB0533 [celB]/SUB1540 [celB] + SUB0195 [celA]/SUB0529 [celA] + SUB0196 [celC]/SUB0531 [celC]; mtlF group (mtlF, mtlA, SUB0288 [cmtB], SUB0289 [mtlA]); the complex of manN/SUB0045 [manZ] + SUB0044 [manY] + manL/SUB0046 [manXa]; SUB0185 [agaF]; the complex of srlE + srlB + srlA; the complex of SUB1727 [ulaA]/SUB1759 [ulaA] + SUB1725 [ulaC]/SUB1761 [ulaC] + SUB1726 [ulaB]/SUB1760 [ulaB]; the complex of SUB1459 [gatB] + SUB1458 [gatC] + SUB1460 [gatA] (phosphorylation)
* The complex of manN/SUB0045 [manZ] + SUB0044 [manY] + manL/SUB0046 [manXa] is linked to D-Mannose 6-phosphate (relation type not given)
* SUB0830 [bglF] is linked to Arbutin 6-phosphate/Salicin 6-phosphate (relation type not given)
* scrA is linked to Sucrose 6-phosphate (relation type not given)
* SUB0185 [agaF] is linked to D-Galactosamine 6-phosphate (relation type not given)
* SUB0185 [agaF] is linked to N-Acetyl-D-galactosamine 6-phosphate (relation type not given)
* SUB1763 [treB] is linked to alpha,alpha'-Trehalose 6-phosphate (relation type not given)
* The complex of srlE + srlB + srlA is linked to Sorbitol 6-phosphate (relation type not given)
* mtlF group is linked to D-Mannitol 1-phosphate (relation type not given)
* The complex of lacE2 + lacF2/lacF1 is linked to Lactose 6'-phosphate (relation type not given)
* The complex of SUB1459 [gatB] + SUB1458 [gatC] + SUB1460 [gatA] is linked to D-Galactose 6-phosphate (relation type not given)
* The complex of SUB1727 [ulaA]/SUB1759 [ulaA] + SUB1725 [ulaC]/SUB1761 [ulaC] + SUB1726 [ulaB]/SUB1760 [ulaB] is linked to L-Ascorbate 6-phosphate (relation type not given)
* The complex of SUB0197 [celB]/SUB0533 [celB]/SUB1540 [celB] + SUB0195 [celA]/SUB0529 [celA] + SUB0196 [celC]/SUB0531 [celC] is linked to N,N'-Diacetylchitobiose 6'-phosphate/6-Phospho-beta-D-glucosyl-(1,4)-D-glucose (relation type not given)
* ptsH -> fruA (phosphorylation)
* D-Mannose is linked to the complex of manN/SUB0045 [manZ] + SUB0044 [manY] + manL/SUB0046 [manXa] (relation type not given)
* fruK is linked to beta-D-Fructose 1,6-bisphosphate (relation type not given)
* Sucrose is linked to scrA (relation type not given)
* Arbutin/Salicin is linked to SUB0830 [bglF] (relation type not given)
* N-Acetyl-D-galactosamine is linked to SUB0185 [agaF] (relation type not given)
* D-Galactosamine is linked to SUB0185 [agaF] (relation type not given)
* alpha,alpha-Trehalose is linked to SUB1763 [treB] (relation type not given)
* D-Sorbitol is linked to the complex of srlE + srlB + srlA (relation type not given)
* Lactose is linked to the complex of lacE2 + lacF2/lacF1 (relation type not given)
* Mannitol is linked to mtlF group (relation type not given)
* Ascorbate is linked to the complex of SUB1727 [ulaA]/SUB1759 [ulaA] + SUB1725 [ulaC]/SUB1761 [ulaC] + SUB1726 [ulaB]/SUB1760 [ulaB] (relation type not given)
* D-Galactose is linked to the complex of SUB1459 [gatB] + SUB1458 [gatC] + SUB1460 [gatA] (relation type not given)
* Cellobiose/Chitobiose is linked to the complex of SUB0197 [celB]/SUB0533 [celB]/SUB1540 [celB] + SUB0195 [celA]/SUB0529 [celA] + SUB0196 [celC]/SUB0531 [celC] (relation type not given)

## Genes
* pstI (SUB1222): phosphoenolpyruvate-protein phosphotransferase [K08483; EC 2.7.3.9]
* ptsH (SUB1223): histidine-containing phosphocarrier protein (HPr) [K02784]
* SUB0236: putative glucose-specific phosphotransferase system (PTS), IIABC component [K20108; EC 2.7.1.208]
* scrA (SUB1543): putative sucrose-specific phosphotransferase system (PTS), IIABC component [K02810; EC 2.7.1.211]
* SUB0830: beta-glucoside-specific phosphotransferase system (PTS), IIABC component [K02757; EC 2.7.1.-]
* SUB1763: sugar phosphotransferase system (PTS), IIABC component [K02819; EC 2.7.1.201]
* SUB0288: sugar phosphotransferase system (PTS), IIA component [K02798; EC 2.7.1.197]
* mtlF (SUB0995): putative mannitol-specific phosphotransferase system (PTS), IIA component [K02798; EC 2.7.1.197]
* SUB0289: putative mannitol-specific phosphotransferase system (PTS), IIBC component [K02800; EC 2.7.1.197]
* mtlA (SUB0997): putative mannitol-specific phosphotransferase system (PTS), IIBC component [K02800; EC 2.7.1.197]
* lacF2 (SUB0798): putative lactose-specific phosphotransferase system (PTS), IIA component 2 [K02786; EC 2.7.1.207]
* lacF1 (SUB1451): putative lactose-specific phosphotransferase system (PTS), IIA component 1 [K02786; EC 2.7.1.207]
* lacE2 (SUB0799): putative lactose-specific phosphotransferase system (PTS), IIBC component 2 [K02788; EC 2.7.1.207]
* SUB0196: sugar phosphotransferase system (PTS), lactose/cellobiose-specific family, IIA component [K02759; EC 2.7.1.196, 2.7.1.205]
* SUB0531: sugar phosphotransferase system (PTS), lactose/cellobiose-specific family, IIB component [K02759; EC 2.7.1.196, 2.7.1.205]
* SUB0195: sugar phosphotransferase system (PTS), lactose/cellobiose-specific family, IIB component [K02760; EC 2.7.1.196, 2.7.1.205]
* SUB0529: sugar phosphotransferase system (PTS), lactose/cellobiose-specific family IIB component [K02760; EC 2.7.1.196, 2.7.1.205]
* SUB0197: sugar phosphotransferase system (PTS), IIC component [K02761]
* SUB0533: sugar phosphotransferase system (PTS), IIC component [K02761]
* SUB1540: sugar phosphotransferase system (PTS), IIC component [K02761]
* SUB0046: sugar phosphotransferase system (PTS), fructose family, IIA component [K02793; EC 2.7.1.191]
* manL (SUB1482): putative mannose-specific phosphotransferase system (PTS), IIAB component [K02794; EC 2.7.1.191]
* SUB0044: sugar phosphotransferase system (PTS), sorbose-specific family, IIC component [K02795]
* SUB0045: sugar phosphotransferase system (PTS), mannose/fructose/sorbose family, IID component [K02796]
* manN (SUB1485): putative mannose-specific phosphotransferase system (PTS), IID component [K02796]
* SUB0185: sugar phosphotransferase system (PTS), fructose-specific family, IIA component [K02744; EC 2.7.1.-]
* srlB (SUB1700): putative glucitol/sorbitol-specific phosphotransferase system (PTS), IIA component [K02781; EC 2.7.1.198]
* srlE (SUB1701): putative glucitol/sorbitol-specific phosphotransferase system (PTS), IIBC component [K02782; EC 2.7.1.198]
* srlA (SUB1702): putative glucitol/sorbitol-specific phosphotransferase system (PTS), IIC2 component [K02783]
* SUB1460: sugar phosphotransferase system (PTS), IIA component [K20112; EC 2.7.1.204]
* SUB1459: sugar phosphotransferase system (PTS), IIB component [K20113; EC 2.7.1.204]
* SUB1458: sugar phosphotransferase system (PTS), galactitol-specific family, IIC component [K20114]
* SUB1725: sugar phosphotransferase system (PTS), IIA component [K02821; EC 2.7.1.194]
* SUB1761: putative PTS multi-domain regulator [K02821; EC 2.7.1.194]
* SUB1726: sugar phosphotransferase system (PTS), lactose/cellobiose-specific family, IIB component [K02822; EC 2.7.1.194]
* SUB1760: sugar phosphotransferase system (PTS), lactose/cellobiose-specific family, IIB component [K02822; EC 2.7.1.194]
* SUB1727: putative sugar-specific permease, SgaT/UlaA family [K03475]
* SUB1759: putative sugar-specific permease, SgaT/UlaA family [K03475]
* fruA (SUB0750): putative fructose-specific phosphotransferase system (PTS), IIABC component [K02770; EC 2.7.1.202]
* fruK (SUB0749): putative 1-phosphofructokinase [K00882; EC 2.7.1.56]
* SUB0187: sugar phosphotransferase system (PTS), mannose/fructose family, IIC component

Name of this pathway: Phosphotransferase system (PTS) - Streptococcus uberis
KEGG pathway sub02060
Class: Environmental Information Processing > Membrane transport
